Pathway: Nucleotide excision repair - Providencia huaxiensis
KEGG pathway prq03420
Organism: Providencia huaxiensis (Prokaryotes > Bacteria > Enterobacteria > Providencia)
Projected from a reference pathway through KEGG orthologs, so not all of it need apply to this organism.
Class: Genetic Information Processing > Replication and repair

Genes:
  CYG50_03310: transcription-repair coupling factor [K03723; EC 5.6.2.4]
  uvrA (CYG50_13360): excinuclease ABC subunit UvrA [K03701]
  uvrB (CYG50_10105): excinuclease ABC subunit B [K03702]
  uvrC (CYG50_08235): excinuclease ABC subunit UvrC [K03703]
  uvrD (CYG50_17780): DNA helicase II [K03657; EC 5.6.2.4]
  polA (CYG50_14485): DNA polymerase I [K02335; EC 2.7.7.7]
  ligA (CYG50_02265): NAD-dependent DNA ligase LigA [K01972; EC 6.5.1.2]
  ligB (CYG50_14660): NAD-dependent DNA ligase LigB [K01972; EC 6.5.1.2]
